# Lipid metabolism > phytosterol metabolism > plant sterol pathway > sterol delta7 reductase

Organism: Manihot esculenta
Source: MapMan bin assignment (MapMan store resource 540)

Genes assigned to this bin (1):
- LOC110631355 (7-dehydrocholesterol reductase)

Identifier: 5.5.1.6
Parent bin: Lipid metabolism > phytosterol metabolism > plant sterol pathway
